Organism: Pampusana beccarii. Proteins placed by automatic annotation (unreviewed entries).

Sub-pathway: N-acetyl-alpha-D-glucosamine 1-phosphate from alpha-D-glucosamine 6-phosphate (route I)
Step 1 of 2: glucosamine-phosphate N-acetyltransferase (EC 2.3.1.4). Genes: Gnpnat1 (ALOBEC_R06391, A0A7L4F988)
  D-glucosamine 6-phosphate + acetyl-CoA = N-acetyl-D-glucosamine 6-phosphate + CoA + H(+) [RHEA:10292]
Step 2 of 2: phosphoacetylglucosamine mutase (EC 5.4.2.3). Genes: Pgm3 (ALOBEC_R06428, A0A7L4FZK9)
  N-acetyl-alpha-D-glucosamine 1-phosphate = N-acetyl-D-glucosamine 6-phosphate [RHEA:23804]

Sub-pathway: alpha-D-glucosamine 6-phosphate from D-fructose 6-phosphate
Step 1 of 1: glutamine--fructose-6-phosphate transaminase (isomerizing) (EC 2.6.1.16). Genes: Gfpt1 (ALOBEC_R11442, A0A7L4FS20), Gfpt2 (ALOBEC_R01775, A0A7L4FS81)
  D-fructose 6-phosphate + L-glutamine = D-glucosamine 6-phosphate + L-glutamate [RHEA:13237]

Pathway: UDP-N-acetyl-alpha-D-glucosamine biosynthesis (nucleotide-sugar biosynthesis) in Pampusana beccarii.
